CTP biosynthesis via de novo pathway in Lachnospira multipara

Class: Pyrimidine metabolism. Proteins placed by automatic annotation (unreviewed entries).

Sub-pathway: UDP from UMP (UMPK route)
Step 1 of 1: UMP kinase (EC 2.7.4.22). Genes: pyrH (SAMN05216537_1089, A0A1H5UP09)
  UMP + ATP = UDP + ADP [RHEA:24400]

Sub-pathway: CTP from UDP
Step 2 of 2: CTP synthase (glutamine hydrolyzing) (EC 6.3.4.2). Genes: pyrG (SAMN05216537_10551, A0A1H5TQX3)
  UTP + L-glutamine + ATP + H2O = CTP + L-glutamate + ADP + phosphate + 2 H(+) [RHEA:26426]
  L-glutamine + H2O = L-glutamate + NH4(+) [RHEA:15889]
  UTP + NH4(+) + ATP = CTP + ADP + phosphate + 2 H(+) [RHEA:16597]
